Synthesis and degradation of ketone bodies in Aspergillus fumigatus
Subsystem of Afu_draft (panAsp-GEM), a genome-scale metabolic model of Aspergillus fumigatus. It holds 4 reactions and 3 genes.
The model file names no subsystems; reactions are grouped by the subsystem or pathway that their identifiers have in BiGG, VMH, KEGG or MetaCyc, so a group may be only a fragment of its pathway.

reaction | equation | compartment | EC | gene rule | PMID
R284: acetyl-CoA:acetoacetyl-CoA C-acetyltransferase (thioester-hydrolysing, carboxymethyl-forming) | H2O + acetyl-CoA + acetoacetyl-CoA → coenzyme A + (S)-3-hydroxy-3-methylglutaryl-CoA | cytoplasm | 2.3.3.10 | cluster_7496 | -
R290: (S)-3-hydroxy-3-methylglutaryl-CoA acetoacetate-lyase (acetyl-CoA-forming) | (S)-3-hydroxy-3-methylglutaryl-CoA → acetyl-CoA + acetoacetate | cytoplasm | 4.1.3.4 | cluster_385 or cluster_8824 | -
R285: acetyl-CoA:acetoacetyl-CoA C-acetyltransferase (thioester-hydrolysing, carboxymethyl-forming) | H2O + acetyl-CoA + acetoacetyl-CoA → coenzyme A + (S)-3-hydroxy-3-methylglutaryl-CoA | mitochondrion | 2.3.3.10 | cluster_7496 | -
R291: (S)-3-hydroxy-3-methylglutaryl-CoA acetoacetate-lyase (acetyl-CoA-forming) | (S)-3-hydroxy-3-methylglutaryl-CoA → acetyl-CoA + acetoacetate | mitochondrion | 4.1.3.4 | cluster_385 or cluster_8824 | -

Genes: cluster_7496, cluster_385, cluster_8824